XMP biosynthesis via de novo pathway in Sphaerisporangium siamense

Class: Purine metabolism. Proteins placed by automatic annotation (unreviewed entries).

Sub-pathway: XMP from IMP
Step 1 of 1: IMP dehydrogenase (EC 1.1.1.205). Genes: guaB (BJ982_007615, A0A7W7DHW2)
  IMP + NAD(+) + H2O = XMP + NADH + H(+) [RHEA:11708]
